L-valine biosynthesis in Hufsiella ginkgonis

Class: Amino-acid biosynthesis. Proteins placed by automatic annotation (unreviewed entries).

Sub-pathway: L-valine from pyruvate
Step 1 of 4: acetolactate synthase (EC 2.2.1.6). Genes: ilvN (GS398_17915, A0A7K1Y1Q2), ilvB (GS398_17910, A0A7K1Y2E4)
  2 pyruvate + H(+) = (2S)-2-acetolactate + CO2 [RHEA:25249]
Step 3 of 4: dihydroxy-acid dehydratase (EC 4.2.1.9). Genes: ilvD (GS398_17905, A0A7K1Y285)
  (2R)-2,3-dihydroxy-3-methylbutanoate = 3-methyl-2-oxobutanoate + H2O [RHEA:24809]
  (2R,3R)-2,3-dihydroxy-3-methylpentanoate = (S)-3-methyl-2-oxopentanoate + H2O [RHEA:27694]
Step 4 of 4: branched-chain-amino-acid transaminase (EC 2.6.1.42). Genes: GS398_20410 (A0A7K1Y4N5)
  L-valine + 2-oxoglutarate = 3-methyl-2-oxobutanoate + L-glutamate [RHEA:24813]
  L-isoleucine + 2-oxoglutarate = (S)-3-methyl-2-oxopentanoate + L-glutamate [RHEA:24801]
  L-leucine + 2-oxoglutarate = 4-methyl-2-oxopentanoate + L-glutamate [RHEA:18321]

Not placed at a step:
Other members. Genes: ilvC (GS398_17920, A0A7K1Y1T0)
